D-Amino acid metabolism - Portunus trituberculatus (swimming crab)
KEGG pathway ptru00470
Organism: Portunus trituberculatus (swimming crab) (Eukaryotes > Animals > other Arthropods > Crustaceans)
Derived from the reference map by orthology, which does not show that the pathway is active here.
Class: Metabolism > Metabolism of other amino acids

## Reactions
cis-4-Hydroxy-D-proline => 1-Pyrroline-4-hydroxy-2-carboxylate. cis-4-Hydroxy-D-proline + Oxygen <=> 1-Pyrroline-4-hydroxy-2-carboxylate + Hydrogen peroxide (R04221, EC 1.4.3.3). Catalysed by D-amino-acid oxidase: Daao2 (123507786).
D-Ornithine => 5-Amino-2-oxopentanoic acid. D-Ornithine + H2O + Oxygen <=> 5-Amino-2-oxopentanoic acid + Ammonia + Hydrogen peroxide (R02457, EC 1.4.3.3). Catalysed by D-amino-acid oxidase: Daao2.
D-Arginine => 5-Guanidino-2-oxopentanoate. D-Arginine + H2O + Oxygen <=> 5-Guanidino-2-oxopentanoate + Ammonia + Hydrogen peroxide (R02923, EC 1.4.3.3). Catalysed by D-amino-acid oxidase: Daao2.
L-Alanine <=> D-Alanine (R00401, EC 5.1.1.1). Catalysed by alanine racemase: 123506248.
D-Aspartate => Oxaloacetate. D-Aspartate + H2O + Oxygen <=> Oxaloacetate + Ammonia + Hydrogen peroxide (R00359, EC 1.4.3.1). Catalysed by D-aspartate oxidase: 123511813, 123511814.
D-Glutamine => D-Glutamate. D-Glutamine + H2O <=> D-Glutamate + Ammonia (R01579, EC 3.5.1.2). Catalysed by glutaminase: 123498881, 123507656.
L-Serine <=> D-Serine (R00589, EC 5.1.1.18). Catalysed by serine racemase: 123509500.
D-Serine <=> Pyruvate. D-Serine <=> Pyruvate + Ammonia (R00221, EC 4.3.1.18). Catalysed by D-serine ammonia-lyase: 123520698.
D-Proline => 1-Pyrroline-2-carboxylate. D-Proline + Oxygen <=> 1-Pyrroline-2-carboxylate + Hydrogen peroxide (R02894, EC 1.4.3.3). Catalysed by D-amino-acid oxidase: Daao2.
meso-2,6-Diaminoheptanedioate => L-Lysine. meso-2,6-Diaminoheptanedioate <=> L-Lysine + CO2 (R00451, EC 4.1.1.20). Catalysed by diaminopimelate decarboxylase: 123503379.
